Organism: Telmatocola sphagniphila SP2T, genome GCF_018398935.1 (Planctomycetota); 15 of 20 orthologous groups of one pathway present.

- PurF, Glutamine phosphoribosylpyrophosphate amidotransferase (COG0034; EC 2.4.2.14): KIH39_RS02640 (WP_213497726.1, 536 aa)
  5-phospho-beta-D-ribosylamine + L-glutamate + diphosphate = 5-phospho-alpha-D-ribose 1-diphosphate + L-glutamine + H2O
- PurD, Phosphoribosylamine-glycine ligase (COG0151; EC 6.3.4.13): KIH39_RS13420 (WP_213493752.1, 433 aa)
  5-phospho-beta-D-ribosylamine + glycine + ATP = N(1)-(5-phospho-beta-D-ribosyl)glycinamide + ADP + phosphate + H(+)
- PurN, Folate-dependent phosphoribosylglycinamide formyltransferase (COG0299; EC 2.1.2.2): KIH39_RS10165 (WP_213499218.1, 206 aa)
  N(1)-(5-phospho-beta-D-ribosyl)glycinamide + (6R)-10-formyltetrahydrofolate = N(2)-formyl-N(1)-(5-phospho-beta-D-ribosyl)glycinamide + (6S)-5,6,7,8-tetrahydrofolate + H(+)
- PurL1, Phosphoribosylformylglycinamidine (FGAM) synthase, synthetase domain (COG0046; EC 6.3.5.3): KIH39_RS21975 (WP_213495397.1, 963 aa)
  N(2)-formyl-N(1)-(5-phospho-beta-D-ribosyl)glycinamide + L-glutamine + ATP + H2O = 2-formamido-N(1)-(5-O-phospho-beta-D-ribosyl)acetamidine + L-glutamate + ADP + phosphate + H(+)
- PurL2, Phosphoribosylformylglycinamidine (FGAM) synthase, glutamine amidotransferase domain (COG0047; EC 6.3.5.3): KIH39_RS02970 (WP_213497786.1, 257 aa)
  N(2)-formyl-N(1)-(5-phospho-beta-D-ribosyl)glycinamide + L-glutamine + ATP + H2O = 2-formamido-N(1)-(5-O-phospho-beta-D-ribosyl)acetamidine + L-glutamate + ADP + phosphate + H(+)
- PurM, Phosphoribosylaminoimidazole (AIR) synthetase (COG0150; EC 6.3.3.1): KIH39_RS06970 (WP_213498557.1, 355 aa)
  2-formamido-N(1)-(5-O-phospho-beta-D-ribosyl)acetamidine + ATP = 5-amino-1-(5-phospho-beta-D-ribosyl)imidazole + ADP + phosphate + H(+)
- PurK, Phosphoribosylaminoimidazole carboxylase (NCAIR synthetase) (COG0026; EC 6.3.4.18): KIH39_RS04260 (WP_213498027.1, 364 aa)
  5-amino-1-(5-phospho-beta-D-ribosyl)imidazole + hydrogencarbonate + ATP = 5-carboxyamino-1-(5-phospho-D-ribosyl)imidazole + ADP + phosphate + 2 H(+)
- PurE, Phosphoribosylcarboxyaminoimidazole (NCAIR) mutase (COG0041; EC 5.4.99.18): KIH39_RS04255 (WP_213498026.1, 167 aa)
  5-carboxyamino-1-(5-phospho-D-ribosyl)imidazole + H(+) = 5-amino-1-(5-phospho-D-ribosyl)imidazole-4-carboxylate
- PurC, Phosphoribosylaminoimidazole-succinocarboxamide (SAICAR) synthase (COG0152; EC 6.3.2.6): KIH39_RS04015 (WP_213497980.1, 289 aa)
  5-amino-1-(5-phospho-D-ribosyl)imidazole-4-carboxylate + L-aspartate + ATP = (2S)-2-[5-amino-1-(5-phospho-beta-D-ribosyl)imidazole-4-carboxamido]succinate + ADP + phosphate + 2 H(+)
- PurB, Adenylosuccinate lyase (COG0015; EC 4.3.2.2): KIH39_RS01305 (WP_246539461.1, 496 aa)
  (1) N(6)-(1,2-dicarboxyethyl)-AMP = fumarate + AMP. (2) (2S)-2-[5-amino-1-(5-phospho-beta-D-ribosyl)imidazole-4-carboxamido]succinate = 5-amino-1-(5-phospho-beta-D-ribosyl)imidazole-4-carboxamide + fumarate
- PurH, Phosphoribosylaminoimidazolecarboxamide formyltransferase (AICAR transformylase) (COG0138; EC 2.1.2.3): KIH39_RS21635 (WP_213495303.1, 529 aa)
  (6R)-10-formyltetrahydrofolate + 5-amino-1-(5-phospho-beta-D-ribosyl)imidazole-4-carboxamide = 5-formamido-1-(5-phospho-D-ribosyl)imidazole-4-carboxamide + (6S)-5,6,7,8-tetrahydrofolate
- PurA, Adenylosuccinate synthase (COG0104; EC 6.3.4.4): KIH39_RS05835 (WP_213498321.1, 431 aa)
  IMP + L-aspartate + GTP = N(6)-(1,2-dicarboxyethyl)-AMP + GDP + phosphate + 2 H(+)
- GuaB, IMP dehydrogenase/GMP reductase (COG0516; EC 1.1.1.205): KIH39_RS11645 (WP_213499603.1, 496 aa)
  IMP + NAD(+) + H2O = XMP + NADH + H(+)
- GuaA1, GMP synthase, glutamine amidotransferase domain (COG0518; EC 6.3.5.2): KIH39_RS05340 (WP_213498229.1, 513 aa)
  XMP + L-glutamine + ATP + H2O = GMP + L-glutamate + AMP + diphosphate + 2 H(+)
- GuaA2, GMP synthase, PP-ATPase domain/subunit (COG0519; EC 6.3.5.2): KIH39_RS05340 (WP_213498229.1, 513 aa)
  XMP + L-glutamine + ATP + H2O = GMP + L-glutamate + AMP + diphosphate + 2 H(+)
Not found in this genome: PurT (COG0027), PurU (COG0788), PurS (COG1828), PurP (COG1759), PurO (COG3363)

Pathway or system: Purine biosynthesis.
